Glycosaminoglycan biosynthesis - keratan sulfate - Pseudorca crassidens (false killer whale)
KEGG pathway pcrs00533
Organism: Pseudorca crassidens (false killer whale)
Projected from a reference pathway through KEGG orthologs, so not all of it need apply to this organism.
Only part of this genome's gene assignments is listed here.
Class: Metabolism > Glycan biosynthesis and metabolism

Genes:
- FUT8 (137222174): glycoprotein 6-alpha-L-fucosyltransferase [K00717; EC 2.4.1.68]
- B3GNT2 (137206199): N-acetyllactosaminide beta-1,3-N-acetylglucosaminyltransferase [K00741; EC 2.4.1.149]
- ST3GAL3 (137218632): N-acetyllactosaminide alpha-2,3-sialyltransferase (sialyltransferase 6) [K00781; EC 2.4.3.6]
- B4GALT1 (137227938): beta-1,4-galactosyltransferase 1 [K07966; EC 2.4.1.22, 2.4.1.90, 2.4.1.38, 2.4.1.-]
- B4GALT2 (137218641): beta-1,4-galactosyltransferase 2 [K07967; EC 2.4.1.22, 2.4.1.90, 2.4.1.38, 2.4.1.-]
- B4GALT3 (137219582): beta-1,4-galactosyltransferase 3 [K07968; EC 2.4.1.90, 2.4.1.38, 2.4.1.-]
